Galactose metabolism in Corynebacterium ulceribovis DSM 45146
Subsystem of EMBL GEMs Corynebacterium ulceribovis DSM 45146, a genome-scale metabolic model of Corynebacterium ulceribovis DSM 45146. It holds 3 reactions and 1 gene.
The model file names no subsystems; reactions are grouped by the subsystem or pathway that their identifiers have in BiGG, VMH, KEGG or MetaCyc, so a group may be only a fragment of its pathway.

1. Galactose 1 phosphate uridylyltransferase (GALT), EC 2.7.7.64
   Alpha-D-Galactose 1-phosphate + H+ + UTP <-> Diphosphate + UDPgalactose  (cytosol)
   Genes: WP_018024716.1

2. Beta-glucuronidase (tryptophanyl) (GLCAASE3)
   H2O + Tryptophanyl-beta-D-glucuronide -> D-Glucuronate + H+ + L-Tryptophan  (cytosol)

3. Glucuronosyltransferase (tryptophanyl) (GLCURT)
   L-Tryptophan + UDP-D-glucuronate <-> UDP + Tryptophanyl-beta-D-glucuronide  (cytosol)